Glycerophospholipid metabolism in Ewingella americana

Class: Membrane lipid metabolism. Proteins placed by automatic annotation (unreviewed entries).

Member: glycerol-3-phosphate dehydrogenase [NAD(P)(+)] (EC 1.1.1.94); glycerol-3-phosphate dehydrogenase (NAD(+)) (EC 1.1.1.8). Genes: gpsA (EAH77_21115, A0A502G980)
  sn-glycerol 3-phosphate + NAD(+) = dihydroxyacetone phosphate + NADH + H(+) [RHEA:11092]
  sn-glycerol 3-phosphate + NADP(+) = dihydroxyacetone phosphate + NADPH + H(+) [RHEA:11096]
